L-isoleucine biosynthesis in Vagococcus penaei

Class: Amino-acid biosynthesis. Proteins placed by automatic annotation (unreviewed entries).

Sub-pathway: L-isoleucine from 2-oxobutanoate
Step 4 of 4: branched-chain-amino-acid transaminase (EC 2.6.1.42). Genes: BW732_03840 (A0A1Q2D506)
  L-isoleucine + 2-oxoglutarate = (S)-3-methyl-2-oxopentanoate + L-glutamate [RHEA:24801]
  L-leucine + 2-oxoglutarate = 4-methyl-2-oxopentanoate + L-glutamate [RHEA:18321]
  L-valine + 2-oxoglutarate = 3-methyl-2-oxobutanoate + L-glutamate [RHEA:24813]
